D-Glutamine and D-glutamate metabolism in Rhodococcus sp. Leaf225
Subsystem of Rhodococcus_sp__Leaf225_SEED_model (roschlec/phdproject), a genome-scale metabolic model of Rhodococcus sp. Leaf225. It holds 4 reactions and 6 genes.
The model file names no subsystems; reactions are grouped by the subsystem or pathway that their identifiers have in BiGG, VMH, KEGG or MetaCyc, so a group may be only a fragment of its pathway.

- ATP + L-Alanine + UDP-MurNAc -> ADP + Phosphate + H+ + UDP-N-acetylmuramoyl-L-alanine in the cytosol_0. UDP-N-acetylmuramate:L-alanine ligase (ADP-forming) (EC 6.3.2.8), encoded by fig|1736300.4.peg.3385.
- ATP + D-Glutamate + UDP-N-acetylmuramoyl-L-alanine -> ADP + Phosphate + H+ + UDP-N-acetylmuramoyl-L-alanyl-D-glutamate in the cytosol_0. UDP-N-acetylmuramoyl-L-alanine:D-glutamate ligase(ADP-forming) (EC 6.3.2.9), encoded by fig|1736300.4.peg.3382.
- L-Glutamate <-> D-Glutamate in the cytosol_0. glutamate racemase (EC 5.1.1.3), encoded by (fig|1736300.4.peg.1681 or fig|1736300.4.peg.4364) or fig|1736300.4.peg.2429.
- D-Glutamate <-> H2O + 5-Oxo-D-proline in the cytosol_0. D glutamate hydro lyase cyclizing 5 oxo D proline forming (EC 4.2.1.48), encoded by fig|1736300.4.peg.879.

Genes: fig|1736300.4.peg.879, fig|1736300.4.peg.3385, fig|1736300.4.peg.3382, fig|1736300.4.peg.1681, fig|1736300.4.peg.4364, fig|1736300.4.peg.2429